Lipid metabolism > glycerolipid biosynthesis > phosphatidylethanolamine > mitochondrial phosphatidylserine decarboxylation pathway > phosphatidylserine-transfer-dependent route > UPS2-Mdm35 phospholipid transfer complex > component Mdm35
Tarenaya hassleriana, MapMan bin assignment (PLAZA 5.0)

Identifier: 5.2.4.3.1.1.2
Parent bin: Lipid metabolism > glycerolipid biosynthesis > phosphatidylethanolamine > mitochondrial phosphatidylserine decarboxylation pathway > phosphatidylserine-transfer-dependent route > UPS2-Mdm35 phospholipid transfer complex

Genes assigned to this bin (1):
- THA.LOC104819900
